# Sulfur relay system - Microbacterium wangruii
KEGG pathway mwn04122
Organism: Microbacterium wangruii (Prokaryotes > Bacteria > Actinomycetota > Microbacterium)
Genes are placed on KEGG's reference pathway by orthology. The organism may not use every step.
Only part of this genome's gene assignments is listed here.
Class: Genetic Information Processing > Folding, sorting and degradation

## Genes
mnmA (QNO26_08475): tRNA-uridine 2-sulfurtransferase [K00566; EC 2.8.1.13]
